# Novobiocin biosynthesis - Halorhodospira halophila
KEGG pathway hha00401
Organism: Halorhodospira halophila (Prokaryotes > Bacteria > other Gammaproteobacteria > Halorhodospira)
The steps and any description are KEGG's general ones. This genome's genes are matched to them by orthology.
Class: Metabolism > Biosynthesis of other secondary metabolites

Reactions:
- L-Tyrosine <=> 3-(4-Hydroxyphenyl)pyruvate. L-Tyrosine + 2-Oxoglutarate <=> 3-(4-Hydroxyphenyl)pyruvate + L-Glutamate (R00734, EC 2.6.1.1, 2.6.1.9). Catalysed by aspartate aminotransferase: Hhal_0543; histidinol-phosphate aminotransferase: Hhal_0567, Hhal_2111.
- Prephenate => 3-(4-Hydroxyphenyl)pyruvate. Prephenate + NAD+ <=> 3-(4-Hydroxyphenyl)pyruvate + CO2 + NADH + H+ (R01728, EC 1.3.1.12). Catalysed by prephenate dehydrogenase: Hhal_0566.
